# Thecc1EG029654 targets

Organism: Theobroma cacao
Source: PlantRegMap
Method: promoter scan with the factor's binding motif, no further support

Genes with the motif in their promoter (318):
Thecc1EG022043, Thecc1EG034337, Thecc1EG028440, Thecc1EG012360, Thecc1EG036639, Thecc1EG020589, Thecc1EG036893, Thecc1EG021941, Thecc1EG017280, Thecc1EG029039, Thecc1EG016537, Thecc1EG022320, Thecc1EG041364, Thecc1EG005045, Thecc1EG044423, Thecc1EG016866, Thecc1EG014732, Thecc1EG034523, Thecc1EG042498, Thecc1EG032068, Thecc1EG011878, Thecc1EG016015, Thecc1EG002007, Thecc1EG011693, Thecc1EG012358,
Thecc1EG042722, Thecc1EG025965, Thecc1EG026068, Thecc1EG030213, Thecc1EG012504, Thecc1EG005855, Thecc1EG014488, Thecc1EG046708, Thecc1EG031273, Thecc1EG004898, Thecc1EG021367, Thecc1EG006960, Thecc1EG010541, Thecc1EG046352, Thecc1EG001402, Thecc1EG016350, Thecc1EG011867, Thecc1EG011633, Thecc1EG010738, Thecc1EG042794, Thecc1EG026658, Thecc1EG007146, Thecc1EG000203, Thecc1EG019716, Thecc1EG037214,
Thecc1EG019941, Thecc1EG018667, Thecc1EG020993, Thecc1EG004891, Thecc1EG001806, Thecc1EG022012, Thecc1EG041654, Thecc1EG001266, Thecc1EG020494, Thecc1EG000470, Thecc1EG026231, Thecc1EG000905, Thecc1EG023777, Thecc1EG012291, Thecc1EG004869, Thecc1EG006911, Thecc1EG014060, Thecc1EG022285, Thecc1EG035012, Thecc1EG006612, Thecc1EG039133, Thecc1EG029181, Thecc1EG021442, Thecc1EG005805, Thecc1EG004547,
Thecc1EG037853, Thecc1EG015671, Thecc1EG045593, Thecc1EG042843, Thecc1EG023049, Thecc1EG041942, Thecc1EG007720, Thecc1EG041274, Thecc1EG015603, Thecc1EG010237, Thecc1EG003968, Thecc1EG000266, Thecc1EG006679, Thecc1EG025440, Thecc1EG033572, Thecc1EG000158, Thecc1EG015906, Thecc1EG035348, Thecc1EG041494, Thecc1EG006468, Thecc1EG013708, Thecc1EG012055, Thecc1EG016064, Thecc1EG004951, Thecc1EG041728,
Thecc1EG022315, Thecc1EG029820, Thecc1EG026069, Thecc1EG027333, Thecc1EG021246, Thecc1EG001568, Thecc1EG038078, Thecc1EG037723, Thecc1EG022319, Thecc1EG004574, Thecc1EG023795, Thecc1EG029672, Thecc1EG014711, Thecc1EG020352, Thecc1EG019091, Thecc1EG012221, Thecc1EG043631, Thecc1EG026724, Thecc1EG024820, Thecc1EG041631, Thecc1EG023436, Thecc1EG027345, Thecc1EG019367, Thecc1EG010807, Thecc1EG020553,
Thecc1EG027154, Thecc1EG025523, Thecc1EG043228, Thecc1EG002218, Thecc1EG027787, Thecc1EG031256, Thecc1EG046392, Thecc1EG041150, Thecc1EG041458, Thecc1EG002352, Thecc1EG016798, Thecc1EG003333, Thecc1EG043089, Thecc1EG001250, Thecc1EG045453, Thecc1EG038294, Thecc1EG003188, Thecc1EG011280, Thecc1EG015719, Thecc1EG004748, Thecc1EG037100, Thecc1EG037593, Thecc1EG035650, Thecc1EG011511, Thecc1EG020969,
Thecc1EG027079, Thecc1EG037102, Thecc1EG034532, Thecc1EG045202, Thecc1EG042536, Thecc1EG023099, Thecc1EG014909, Thecc1EG007045, Thecc1EG026756, Thecc1EG023861, Thecc1EG042417, Thecc1EG036007, Thecc1EG039207, Thecc1EG015522, Thecc1EG043087, Thecc1EG013117, Thecc1EG032298, Thecc1EG030261, Thecc1EG020345, Thecc1EG005934, Thecc1EG046794, Thecc1EG005122, Thecc1EG031674, Thecc1EG026286, Thecc1EG006737,
Thecc1EG006575, Thecc1EG038000, Thecc1EG018610, Thecc1EG025712, Thecc1EG007560, Thecc1EG011799, Thecc1EG021595, Thecc1EG036314, Thecc1EG044779, Thecc1EG025527, Thecc1EG032894, Thecc1EG023237, Thecc1EG025809, Thecc1EG002422, Thecc1EG011445, Thecc1EG006130, Thecc1EG020018, Thecc1EG013012, Thecc1EG033178, Thecc1EG029729, Thecc1EG020257, Thecc1EG016702, Thecc1EG000204, Thecc1EG044590, Thecc1EG042629,
Thecc1EG041153, Thecc1EG022554, Thecc1EG017189, Thecc1EG034667, Thecc1EG037086, Thecc1EG001088, Thecc1EG030157, Thecc1EG006327, Thecc1EG021430, Thecc1EG026071, Thecc1EG026393, Thecc1EG031176, Thecc1EG019939, Thecc1EG006994, Thecc1EG011985, Thecc1EG020783, Thecc1EG021543, Thecc1EG012813, Thecc1EG042613, Thecc1EG029137, Thecc1EG025534, Thecc1EG011535, Thecc1EG020866, Thecc1EG026026, Thecc1EG041958,
Thecc1EG037894, Thecc1EG046391, Thecc1EG020035, Thecc1EG021001, Thecc1EG044182, Thecc1EG045203, Thecc1EG017195, Thecc1EG022204, Thecc1EG007980, Thecc1EG031789, Thecc1EG004585, Thecc1EG037010, Thecc1EG031680, Thecc1EG001535, Thecc1EG034782, Thecc1EG034057, Thecc1EG027983, Thecc1EG020480, Thecc1EG031229, Thecc1EG016444, Thecc1EG034002, Thecc1EG021368, Thecc1EG038168, Thecc1EG038248, Thecc1EG016351,
Thecc1EG018912, Thecc1EG017542, Thecc1EG034019, Thecc1EG024366, Thecc1EG006958, Thecc1EG008866, Thecc1EG021206, Thecc1EG018772, Thecc1EG006219, Thecc1EG030031, Thecc1EG037393, Thecc1EG041120, Thecc1EG032389, Thecc1EG006678, Thecc1EG004627, Thecc1EG007804, Thecc1EG000510, Thecc1EG012054, Thecc1EG029437, Thecc1EG037177, Thecc1EG038160, Thecc1EG044254, Thecc1EG016234, Thecc1EG024862, Thecc1EG039339,
Thecc1EG031385, Thecc1EG037828, Thecc1EG025958, Thecc1EG038245, Thecc1EG002711, Thecc1EG000487, Thecc1EG014083, Thecc1EG011324, Thecc1EG020004, Thecc1EG022171, Thecc1EG018684, Thecc1EG016640, Thecc1EG045347, Thecc1EG006796, Thecc1EG011039, Thecc1EG037314, Thecc1EG011532, Thecc1EG001815, Thecc1EG001350, Thecc1EG036877, Thecc1EG001977, Thecc1EG028999, Thecc1EG033176, Thecc1EG031814, Thecc1EG015909,
Thecc1EG014368, Thecc1EG025352, Thecc1EG009119, Thecc1EG017190, Thecc1EG047011, Thecc1EG011312, Thecc1EG034060, Thecc1EG041609, Thecc1EG045342, Thecc1EG030104, Thecc1EG007803, Thecc1EG022481, Thecc1EG046311, Thecc1EG007152, Thecc1EG016016, Thecc1EG042728, Thecc1EG007157, Thecc1EG035073
